# Glyma.16G091300 targets

Organism: Glycine max
Source: PlantRegMap
Method: promoter scan with the factor's binding motif, no further support

Genes with the motif in their promoter (865):
Glyma.16G219800, Glyma.17G074500, Glyma.06G020100, Glyma.10G224200, Glyma.03G145100, Glyma.08G005000, Glyma.01G001800, Glyma.19G142500, Glyma.06G231500, Glyma.13G021500, Glyma.10G295200, Glyma.15G238800, Glyma.01G209500, Glyma.10G266300, Glyma.17G073800, Glyma.17G119000, Glyma.13G205700, Glyma.02G040500, Glyma.05G093000, Glyma.08G248600, Glyma.03G188700, Glyma.15G031500, Glyma.U015900, Glyma.16G021900, Glyma.19G124400,
Glyma.19G238700, Glyma.15G155600, Glyma.13G285900, Glyma.19G058200, Glyma.06G180500, Glyma.19G246900, Glyma.10G276000, Glyma.19G058800, Glyma.09G014600, Glyma.13G288400, Glyma.02G274000, Glyma.06G155000, Glyma.06G290600, Glyma.02G044800, Glyma.11G053600, Glyma.13G036400, Glyma.08G203800, Glyma.02G137900, Glyma.08G021200, Glyma.17G200300, Glyma.18G299000, Glyma.17G060600, Glyma.05G027000, Glyma.19G168600, Glyma.18G245700,
Glyma.20G007300, Glyma.09G124100, Glyma.08G097800, Glyma.13G065800, Glyma.08G005800, Glyma.06G008200, Glyma.09G254100, Glyma.U042200, Glyma.13G175700, Glyma.20G183300, Glyma.20G166500, Glyma.12G097400, Glyma.02G303600, Glyma.10G112400, Glyma.15G132000, Glyma.10G036500, Glyma.11G175500, Glyma.02G177600, Glyma.19G261400, Glyma.19G059800, Glyma.17G019500, Glyma.06G319100, Glyma.04G230800, Glyma.13G205600, Glyma.19G087800,
Glyma.17G099200, Glyma.16G073800, Glyma.02G255700, Glyma.14G111600, Glyma.01G057900, Glyma.11G077800, Glyma.18G192300, Glyma.18G050600, Glyma.17G053700, Glyma.11G037700, Glyma.19G107900, Glyma.10G194200, Glyma.18G218400, Glyma.13G005800, Glyma.14G038700, Glyma.10G224100, Glyma.13G359500, Glyma.10G253900, Glyma.05G211000, Glyma.09G136700, Glyma.13G047300, Glyma.20G045300, Glyma.13G369500, Glyma.16G043700, Glyma.18G098600,
Glyma.05G224000, Glyma.12G037400, Glyma.16G188600, Glyma.02G269400, Glyma.14G130800, Glyma.08G252900, Glyma.01G223700, Glyma.01G079400, Glyma.06G149800, Glyma.17G068800, Glyma.13G135200, Glyma.01G184000, Glyma.18G078100, Glyma.03G264900, Glyma.20G051600, Glyma.17G004600, Glyma.08G300500, Glyma.08G030200, Glyma.01G215000, Glyma.08G205100, Glyma.01G205200, Glyma.13G318000, Glyma.09G035200, Glyma.15G162500, Glyma.09G254900,
Glyma.13G019900, Glyma.04G229600, Glyma.17G195400, Glyma.06G188900, Glyma.01G077500, Glyma.03G140000, Glyma.06G289500, Glyma.01G009500, Glyma.17G035600, Glyma.15G086700, Glyma.10G052500, Glyma.02G165100, Glyma.01G137300, Glyma.16G005600, Glyma.08G291700, Glyma.18G027200, Glyma.12G063200, Glyma.06G268900, Glyma.02G051100, Glyma.13G292700, Glyma.13G173300, Glyma.03G224200, Glyma.10G279000, Glyma.18G281700, Glyma.19G198400,
Glyma.09G132200, Glyma.08G245600, Glyma.01G051700, Glyma.03G222800, Glyma.04G100500, Glyma.10G040700, Glyma.06G197700, Glyma.08G276000, Glyma.19G244800, Glyma.14G135100, Glyma.17G014000, Glyma.07G113300, Glyma.15G116900, Glyma.01G195500, Glyma.U006700, Glyma.20G117700, Glyma.13G023600, Glyma.03G061300, Glyma.13G018700, Glyma.19G199100, Glyma.06G122300, Glyma.18G103600, Glyma.09G254000, Glyma.02G255600, Glyma.07G220400,
Glyma.06G092600, Glyma.02G203200, Glyma.01G235400, Glyma.13G295500, Glyma.13G173600, Glyma.U007400, Glyma.01G188300, Glyma.03G096500, Glyma.20G163600, Glyma.18G113600, Glyma.17G098800, Glyma.13G013900, Glyma.10G119700, Glyma.15G161500, Glyma.15G091200, Glyma.15G233600, Glyma.11G145100, Glyma.19G115800, Glyma.12G011100, Glyma.03G233500, Glyma.02G011700, Glyma.19G147800, Glyma.01G041300, Glyma.09G114800, Glyma.15G026800,
Glyma.08G261700, Glyma.16G197500, Glyma.12G156400, Glyma.18G113700, Glyma.07G240500, Glyma.08G095800, Glyma.08G330300, Glyma.10G288600, Glyma.04G147900, Glyma.15G060600, Glyma.03G002700, Glyma.10G035700, Glyma.10G229700, Glyma.03G028800, Glyma.15G209300, Glyma.19G156000, Glyma.02G282700, Glyma.02G156500, Glyma.06G289100, Glyma.04G090500, Glyma.04G111800, Glyma.11G056900, Glyma.18G024800, Glyma.10G101900, Glyma.11G181400,
Glyma.10G288800, Glyma.13G060400, Glyma.17G237200, Glyma.U013000, Glyma.08G158700, Glyma.05G033100, Glyma.12G188500, Glyma.14G183600, Glyma.18G210100, Glyma.20G201400, Glyma.10G205200, Glyma.01G212400, Glyma.01G133600, Glyma.17G088800, Glyma.18G094600, Glyma.19G080400, Glyma.02G213500, Glyma.05G089400, Glyma.16G212100, Glyma.09G164100, Glyma.08G276900, Glyma.10G195700, Glyma.04G257400, Glyma.09G094700, Glyma.06G205100,
Glyma.02G138700, Glyma.06G237600, Glyma.18G125400, Glyma.18G280300, Glyma.13G341800, Glyma.16G003400, Glyma.14G088700, Glyma.15G050400, Glyma.13G161500, Glyma.15G066700, Glyma.03G110700, Glyma.07G158200, Glyma.18G260400, Glyma.13G060500, Glyma.18G265400, Glyma.12G094900, Glyma.15G079100, Glyma.01G087700, Glyma.09G240800, Glyma.18G100000, Glyma.20G228300, Glyma.03G198600, Glyma.04G171400, Glyma.14G214000, Glyma.18G243100,
Glyma.10G137400, Glyma.11G208700, Glyma.09G021100, Glyma.01G238600, Glyma.12G131900, Glyma.18G246400, Glyma.08G122800, Glyma.06G137800, Glyma.05G077100, Glyma.18G226900, Glyma.18G179500, Glyma.16G063000, Glyma.06G033700, Glyma.12G099600, Glyma.20G048900, Glyma.02G110100, Glyma.19G090600, Glyma.10G176200, Glyma.20G124200, Glyma.01G236200, Glyma.17G006300, Glyma.09G079100, Glyma.01G208500, Glyma.08G255400, Glyma.04G077400,
Glyma.06G317300, Glyma.14G143700, Glyma.05G187900, Glyma.18G028800, Glyma.08G114900, Glyma.06G150200, Glyma.06G228400, Glyma.19G021300, Glyma.14G190300, Glyma.04G128500, Glyma.02G071700, Glyma.10G034200, Glyma.08G034500, Glyma.10G110700, Glyma.18G284300, Glyma.18G131800, Glyma.02G235700, Glyma.19G176100, Glyma.03G222400, Glyma.13G064700, Glyma.18G221300, Glyma.08G318900, Glyma.19G103200, Glyma.09G225500, Glyma.04G100200,
Glyma.19G160900, Glyma.11G007700, Glyma.13G227000, Glyma.06G043100, Glyma.16G185600, Glyma.18G170700, Glyma.18G280200, Glyma.08G292900, Glyma.20G047100, Glyma.18G044700, Glyma.13G014200, Glyma.07G172200, Glyma.01G117100, Glyma.05G058700, Glyma.18G288300, Glyma.19G221800, Glyma.20G134500, Glyma.04G078900, Glyma.10G034800, Glyma.15G075300, Glyma.15G129700, Glyma.16G041300, Glyma.17G039900, Glyma.19G058300, Glyma.01G103900,
Glyma.04G208100, Glyma.13G016700, Glyma.04G190500, Glyma.11G028900, Glyma.12G087300, Glyma.03G158500, Glyma.13G304900, Glyma.15G062900, Glyma.15G205200, Glyma.12G164000, Glyma.09G161300, Glyma.09G231500, Glyma.06G264900, Glyma.10G187300, Glyma.17G240700, Glyma.19G009100, Glyma.08G314800, Glyma.20G000100, Glyma.17G091100, Glyma.20G061200, Glyma.07G003100, Glyma.02G242500, Glyma.10G183900, Glyma.07G174900, Glyma.11G058700,
Glyma.02G187600, Glyma.17G086200, Glyma.19G026100, Glyma.13G308300, Glyma.09G112700, Glyma.03G094000, Glyma.02G071600, Glyma.11G111600, Glyma.05G017100, Glyma.06G126800, Glyma.12G232600, Glyma.02G191800, Glyma.13G014700, Glyma.04G056300, Glyma.05G240200, Glyma.18G120000, Glyma.19G212100, Glyma.16G073900, Glyma.10G037100, Glyma.19G058600, Glyma.19G015500, Glyma.16G053600, Glyma.09G056200, Glyma.01G024700, Glyma.16G069900,
Glyma.15G207800, Glyma.11G175000, Glyma.19G263200, Glyma.06G263700, Glyma.02G223900, Glyma.02G153500, Glyma.17G131600, Glyma.20G205000, Glyma.02G113000, Glyma.07G101800, Glyma.16G053300, Glyma.07G033300, Glyma.14G005400, Glyma.18G099500, Glyma.11G069100, Glyma.04G179600, Glyma.14G103400, Glyma.07G169200, Glyma.10G279100, Glyma.10G158100, Glyma.16G011200, Glyma.19G110200, Glyma.08G056100, Glyma.11G000100, Glyma.11G010800,
Glyma.14G069700, Glyma.06G118000, Glyma.19G077100, Glyma.10G086800, Glyma.02G257400, Glyma.13G013100, Glyma.03G148600, Glyma.02G033200, Glyma.20G016900, Glyma.01G222100, Glyma.06G085100, Glyma.07G161300, Glyma.10G039100, Glyma.14G108000, Glyma.20G233400, Glyma.09G010300, Glyma.15G072400, Glyma.17G165400, Glyma.05G027300, Glyma.02G126900, Glyma.06G090600, Glyma.08G201800, Glyma.13G239600, Glyma.04G107600, Glyma.02G189500,
Glyma.17G032300, Glyma.07G173100, Glyma.07G258500, Glyma.19G037000, Glyma.09G175900, Glyma.03G027800, Glyma.17G172400, Glyma.12G215600, Glyma.11G078800, Glyma.07G159000, Glyma.15G042900, Glyma.20G137300, Glyma.13G331800, Glyma.13G366900, Glyma.06G149100, Glyma.02G166300, Glyma.08G017800, Glyma.10G186800, Glyma.02G008100, Glyma.05G197600, Glyma.06G023700, Glyma.07G268700, Glyma.02G019900, Glyma.07G144200, Glyma.03G129400,
Glyma.05G210000, Glyma.18G199700, Glyma.12G088500, Glyma.03G101000, Glyma.12G187100, Glyma.03G092900, Glyma.14G047500, Glyma.18G165400, Glyma.11G158500, Glyma.20G078200, Glyma.13G168100, Glyma.05G119100, Glyma.03G188400, Glyma.08G222400, Glyma.13G264600, Glyma.07G257500, Glyma.01G187400, Glyma.19G065200, Glyma.06G305100, Glyma.12G192900, Glyma.11G206600, Glyma.06G310300, Glyma.19G021600, Glyma.19G098800, Glyma.17G116600,
Glyma.07G230900, Glyma.14G059300, Glyma.06G080800, Glyma.16G175800, Glyma.13G050100, Glyma.13G036500, Glyma.06G070300, Glyma.05G086500, Glyma.13G213400, Glyma.13G372500, Glyma.03G220400, Glyma.13G267900, Glyma.03G092700, Glyma.16G128800, Glyma.04G237900, Glyma.10G237800, Glyma.08G313000, Glyma.12G004800, Glyma.03G200700, Glyma.08G031000, Glyma.19G155200, Glyma.07G142900, Glyma.11G032700, Glyma.11G136800, Glyma.16G054500,
Glyma.11G233200, Glyma.06G320800, Glyma.05G204300, Glyma.14G049400, Glyma.04G170700, Glyma.02G193700, Glyma.13G131300, Glyma.16G204000, Glyma.20G163800, Glyma.09G148100, Glyma.07G262500, Glyma.06G106000, Glyma.17G137000, Glyma.11G068500, Glyma.02G148600, Glyma.13G311000, Glyma.15G119900, Glyma.11G021500, Glyma.07G158800, Glyma.11G123000, Glyma.12G038500, Glyma.04G050600, Glyma.06G205000, Glyma.12G039600, Glyma.09G037100,
Glyma.09G069000, Glyma.02G268300, Glyma.15G268000, Glyma.05G245500, Glyma.12G099900, Glyma.19G012000, Glyma.13G006900, Glyma.15G141000, Glyma.13G247300, Glyma.12G036200, Glyma.16G154500, Glyma.07G110800, Glyma.19G169200, Glyma.01G179600, Glyma.19G217700, Glyma.02G291500, Glyma.16G118500, Glyma.15G238600, Glyma.10G272000, Glyma.15G174100, Glyma.12G062600, Glyma.11G207000, Glyma.07G214900, Glyma.14G121300, Glyma.02G049900,
Glyma.07G197400, Glyma.13G045700, Glyma.13G357400, Glyma.17G027100, Glyma.17G237500, Glyma.02G034300, Glyma.19G173100, Glyma.20G216000, Glyma.04G058400, Glyma.05G236500, Glyma.02G191400, Glyma.14G093400, Glyma.14G081400, Glyma.01G113300, Glyma.20G041200, Glyma.09G136800, Glyma.03G214600, Glyma.14G108800, Glyma.03G140600, Glyma.01G059100, Glyma.13G318400, Glyma.12G027000, Glyma.13G022000, Glyma.18G109200, Glyma.11G177500,
Glyma.11G227500, Glyma.10G075100, Glyma.16G136800, Glyma.06G203300, Glyma.08G283400, Glyma.19G200600, Glyma.05G200200, Glyma.10G117700, Glyma.09G125400, Glyma.15G276100, Glyma.19G018000, Glyma.12G037800, Glyma.04G043800, Glyma.03G126700, Glyma.07G169700, Glyma.20G021300, Glyma.14G201200, Glyma.05G170100, Glyma.18G056300, Glyma.19G208800, Glyma.19G075100, Glyma.04G153600, Glyma.02G165000, Glyma.10G290400, Glyma.19G154900,
Glyma.12G200000, Glyma.18G094700, Glyma.03G163800, Glyma.15G108300, Glyma.17G185000, Glyma.14G215000, Glyma.05G159500, Glyma.08G018000, Glyma.02G292400, Glyma.01G195600, Glyma.18G027800, Glyma.11G058300, Glyma.16G041400, Glyma.01G210900, Glyma.19G225800, Glyma.20G110300, Glyma.12G109000, Glyma.20G048700, Glyma.09G161700, Glyma.12G009300, Glyma.05G185700, Glyma.16G060700, Glyma.13G239700, Glyma.01G136700, Glyma.05G075300,
Glyma.20G159300, Glyma.05G073700, Glyma.03G152700, Glyma.04G241600, Glyma.06G109900, Glyma.12G066500, Glyma.19G059300, Glyma.07G177700, Glyma.17G202600, Glyma.13G228500, Glyma.13G178800, Glyma.04G248600, Glyma.20G212000, Glyma.06G318600, Glyma.09G254200, Glyma.18G084700, Glyma.02G186300, Glyma.05G202900, Glyma.20G234500, Glyma.13G203000, Glyma.08G347500, Glyma.08G124700, Glyma.18G239500, Glyma.05G029900, Glyma.15G209800,
Glyma.07G059200, Glyma.20G145300, Glyma.11G166000, Glyma.16G037500, Glyma.07G260000, Glyma.08G350900, Glyma.19G219600, Glyma.06G135100, Glyma.20G028100, Glyma.13G148800, Glyma.04G051400, Glyma.09G177300, Glyma.18G037700, Glyma.18G187700, Glyma.13G137900, Glyma.14G147400, Glyma.02G202800, Glyma.03G067000, Glyma.14G003700, Glyma.11G108300, Glyma.09G042300, Glyma.03G075100, Glyma.12G103900, Glyma.19G142900, Glyma.10G066300,
Glyma.07G224300, Glyma.18G297500, Glyma.03G056300, Glyma.18G191500, Glyma.19G004300, Glyma.08G219200, Glyma.05G106900, Glyma.12G132400, Glyma.08G000900, Glyma.14G022200, Glyma.06G169100, Glyma.U002200, Glyma.16G118100, Glyma.02G144200, Glyma.11G160100, Glyma.13G194800, Glyma.10G011500, Glyma.14G062400, Glyma.15G130900, Glyma.U033100, Glyma.10G137000, Glyma.06G265200, Glyma.13G310800, Glyma.18G180500, Glyma.08G098300,
Glyma.18G113300, Glyma.14G203700, Glyma.18G039300, Glyma.19G198200, Glyma.03G128600, Glyma.07G006200, Glyma.20G096500, Glyma.13G367000, Glyma.12G174100, Glyma.14G193300, Glyma.13G260400, Glyma.12G034000, Glyma.15G217000, Glyma.18G227000, Glyma.13G038500, Glyma.18G010300, Glyma.19G087000, Glyma.12G103700, Glyma.10G014800, Glyma.12G174000, Glyma.05G013700, Glyma.10G005300, Glyma.10G104500, Glyma.07G086400, Glyma.17G089500,
Glyma.07G150700, Glyma.13G203300, Glyma.15G194600, Glyma.17G195100, Glyma.06G171200, Glyma.11G039700, Glyma.09G072600, Glyma.18G240500, Glyma.12G184400, Glyma.12G032600, Glyma.18G169200, Glyma.05G037300, Glyma.16G136400, Glyma.04G123800, Glyma.11G092500, Glyma.13G191500, Glyma.16G038700, Glyma.13G348400, Glyma.18G263100, Glyma.03G113900, Glyma.14G171300, Glyma.06G010400, Glyma.01G065200, Glyma.07G058900, Glyma.10G192900,
Glyma.U043900, Glyma.11G007000, Glyma.01G129800, Glyma.13G039500, Glyma.09G055100, Glyma.04G194000, Glyma.15G157400, Glyma.02G132300, Glyma.10G003400, Glyma.18G292800, Glyma.01G157100, Glyma.09G153100, Glyma.10G024500, Glyma.09G276300, Glyma.20G220700, Glyma.03G167500, Glyma.15G263400, Glyma.06G221700, Glyma.11G139000, Glyma.02G237100, Glyma.05G005200, Glyma.15G270900, Glyma.08G066400, Glyma.08G182000, Glyma.10G126900,
Glyma.02G214500, Glyma.20G218000, Glyma.19G041700, Glyma.19G015200, Glyma.12G186200, Glyma.05G001300, Glyma.04G199500, Glyma.09G229200, Glyma.16G018600, Glyma.02G223600, Glyma.20G073100, Glyma.12G088200, Glyma.03G002100, Glyma.13G176200, Glyma.03G216800, Glyma.10G011800, Glyma.03G259500, Glyma.10G020800, Glyma.20G044000, Glyma.01G203300, Glyma.04G219000, Glyma.06G016900, Glyma.07G269300, Glyma.07G081800, Glyma.12G141900,
Glyma.11G106800, Glyma.16G053000, Glyma.19G058000, Glyma.09G097100, Glyma.13G303600, Glyma.17G175900, Glyma.14G224000, Glyma.16G019800, Glyma.05G095600, Glyma.02G218000, Glyma.08G343800, Glyma.20G011900, Glyma.08G029800, Glyma.06G180000, Glyma.17G089700, Glyma.14G011300, Glyma.07G162800, Glyma.06G046600, Glyma.10G193300, Glyma.17G215400, Glyma.09G135600, Glyma.19G023800, Glyma.19G196800, Glyma.01G161100, Glyma.16G152900,
Glyma.10G138400, Glyma.11G205900, Glyma.03G068000, Glyma.04G170300, Glyma.15G271000, Glyma.08G200600, Glyma.12G164600, Glyma.07G258200, Glyma.16G124400, Glyma.08G006300, Glyma.16G184900, Glyma.10G082000, Glyma.15G212100, Glyma.08G032600, Glyma.09G070900
